# Vesicle trafficking > endocytic trafficking > Retromer-mediated protein recycling

Organism: Zostera marina
Source: MapMan bin assignment (PLAZA 5.0)

Vesicle trafficking > endocytic trafficking > Retromer-mediated protein recycling > Retromer complex (4):
- Zosma05g05160
- Zosma06g10400
- Zosma03g21020
- Zosma06g03740

Vesicle trafficking > endocytic trafficking > Retromer-mediated protein recycling > regulatory factor (SNX1) (1):
Zosma03g18080

Vesicle trafficking > endocytic trafficking > Retromer-mediated protein recycling > regulatory factor (SNX2) (5):
Zosma01g17780 Zosma03g13520 Zosma06g21230 Zosma36g00030 Zosma999g00010

Vesicle trafficking > endocytic trafficking > Retromer-mediated protein recycling > BLOC-1 regulatory complex (2):
Zosma01g11770, Zosma06g21300

Identifier: 22.4.2
Parent bin: Vesicle trafficking > endocytic trafficking
Child terms with annotated genes: Vesicle trafficking > endocytic trafficking > Retromer-mediated protein recycling > Retromer complex (4); Vesicle trafficking > endocytic trafficking > Retromer-mediated protein recycling > regulatory factor (SNX1) (1); Vesicle trafficking > endocytic trafficking > Retromer-mediated protein recycling > regulatory factor (SNX2) (5); Vesicle trafficking > endocytic trafficking > Retromer-mediated protein recycling > BLOC-1 regulatory complex (2)
